# Furfural degradation - Ancylobacter polymorphus
KEGG pathway apol00365
Organism: Ancylobacter polymorphus (Prokaryotes > Bacteria > Alphaproteobacteria > Ancylobacter)
Projected from a reference pathway through KEGG orthologs, so not all of it need apply to this organism.
Class: Metabolism > Xenobiotics biodegradation and metabolism

## Reactions
- Furfural => 2-Furoate. Furfural + H2O + Oxygen <=> 2-Furoate + Hydrogen peroxide (R10212). Catalysed by 5-(hydroxymethyl)furfural/furfural oxidase: K9D25_00990, K9D25_03940, K9D25_23365.
- 5-Hydroxymethyl-2-furaldehyde => 2,5-Furandicarboxylate. 5-Hydroxymethyl-2-furaldehyde + 3 Oxygen + 2 H2O <=> 2,5-Furandicarboxylate + 3 Hydrogen peroxide (R10858, EC 1.1.3.47). Catalysed by 5-(hydroxymethyl)furfural/furfural oxidase: K9D25_00990, K9D25_03940, K9D25_23365.
